Sphingolipid metabolism in Brachypodium distachyon
Subsystem of Path2Models BMID000000141856, a genome-scale metabolic model of Brachypodium distachyon. It holds 19 reactions and 20 genes.
The model assigns no subsystems; reactions are grouped by the KEGG pathway of their KEGG reaction, so a group may be only a fragment of its pathway. Arrows are two-way because the pipeline did not curate directions.

1. Phytoceramide amidohydrolase (MNXR16699_i), EC 3.5.1.23
   H2O + N-acyl-4-hydroxysphinganine <=> fatty acid anion + 4-hydroxysphinganine  (intracellular)
   Genes: LOC100837567

2. N-acylsphingosine amidohydrolase (MNXR16694_i), EC 3.5.1.23
   H2O + N-acyl-sphinganine <=> sphinganine + fatty acid anion  (intracellular)
   Genes: LOC100833813 or LOC100837567

3. N-Acylsphingosine amidohydrolase (MNXR5595_i), EC 3.5.1.23
   N-acylsphingosine + H2O <=> sphingosine(1+) + fatty acid anion  (intracellular)
   Genes: LOC100837567

4. acyl-CoA:sphingosine N-acyltransferase (MNXR7790_i), EC 2.3.1.24
   H(+) + N-acylsphingosine + CoA <=> sphingosine(1+) + acyl-CoA  (intracellular)
   Genes: LOC100822162

5. acyl-CoA:sphingosine N-acyltransferase (MNXR60169_i), EC 2.3.1.24
   H(+) + CoA + N-acyl-sphinganine <=> sphinganine + acyl-CoA  (intracellular)
   Genes: LOC100822162

6. acyl-CoA: phytosphingosine N-acyltransferase (MNXR16698_i), EC 2.3.1.24
   CoA + N-acyl-4-hydroxysphinganine <=> acyl-CoA + 4-hydroxysphinganine  (intracellular)
   Genes: LOC100837567

7. Sphinganine, NADPH: oxygen oxidoreductase (4-hydroxylating) (MNXR4484_i), EC 1.14.-.-, 1.14.13.169
   H2O + NADP(+) + 4-hydroxysphinganine <=> H(+) + sphinganine + dioxygen + NADPH  (intracellular)
   Genes: LOC100822607 or LOC100834617 or LOC100835386 or LOC100843649

8. R06519 (MNXR60170_i), EC 1.14.-.-
   AH2 + dioxygen + N-acyl-sphinganine <=> N-acylsphingosine + 2 H2O + an oxidized electron acceptor  (intracellular)
   Genes: LOC100834457

9. ATP:ceramide 1-phosphotransferase (MNXR57087_i), EC 2.7.1.138
   H(+) + ADP + ceramide phosphate <=> N-acylsphingosine + ATP  (intracellular)
   Genes: LOC100845296

10. Dihydroceramide, NADPH: oxygen oxidoreductase (4-hydroxylating) (MNXR16697_i)
   H2O + NADP(+) + N-acyl-4-hydroxysphinganine <=> H(+) + dioxygen + NADPH + N-acyl-sphinganine  (intracellular)
   Genes: LOC100822607 or LOC100834617 or LOC100835386 or LOC100843649

11. Sphinganine:NADP+ 3-oxidoreductase (MNXR132_i), EC 1.1.1.102
   H(+) + 3-dehydro-D-sphinganine + NADPH <=> sphinganine + NADP(+)  (intracellular)
   Genes: LOC100842960

12. ATP:sphinganine 1-phosphotransferase (MNXR4854_i), EC 2.7.1.91
   H(+) + (2S,3R)-2-azaniumyl-3-hydroxyoctadecyl phosphate + ADP <=> ATP + sphinganine  (intracellular)
   Genes: LOC100831815 or LOC100845384

13. ATP:sphingosine 1-phosphotransferase (MNXR4882_i), EC 2.7.1.91
   H(+) + sphingosine 1-phosphate + ADP <=> sphingosine(1+) + ATP  (intracellular)
   Genes: LOC100831815 or LOC100845384

14. Palmitoyl-CoA:L-serine C-palmitoyltransferase (decarboxylating) (MNXR4817_i), EC 2.3.1.50
   H(+) + L-serine + palmitoyl-CoA <=> CoA + CO(2) + 3-dehydro-D-sphinganine  (intracellular)
   Genes: LOC100835046 or LOC100835314 or LOC100839037

15. Digalactosylceramide galactohydrolase (MNXR54757_i), EC 3.2.1.22
   H2O + lactosyl-N-acylsphingosine <=> D-galactosyl-N-acylsphingosine + D-galactopyranose  (intracellular)
   Genes: LOC100829566 or LOC100831151 or LOC100831756

16. R06099 (MNXR59478_i), EC 3.2.1.23
   H2O + lactosyl-N-acylsphingosine <=> beta-D-glucosyl-(1<->1)-ceramide + D-galactopyranose  (intracellular)
   Genes: LOC100828384

17. UDP-galactose:beta-D-glucosyl-(1<->1)-ceramide beta-1,4-galactosyltransferase (MNXR57570_i), EC 2.4.1.274, 2.4.1.275
   H(+) + UDP + lactosyl-N-acylsphingosine <=> beta-D-glucosyl-(1<->1)-ceramide + UDP-alpha-D-galactose  (intracellular)
   Genes: LOC100828384

18. Sphinganine-1-phosphate pamlmitaldehyde-lyase (MNXR4829_i), EC 4.1.2.27
   (2S,3R)-2-azaniumyl-3-hydroxyoctadecyl phosphate <=> phosphoethanolamine + hexadecanal  (intracellular)
   Genes: LOC100827159

19. sphingosine-1-phosphate palmitaldehyde-lyase (phosphoethanolamine-forming) (MNXR16692_i), EC 4.1.2.-, 4.1.2.27
   trans-hexadec-2-enal + phosphoethanolamine <=> sphingosine 1-phosphate  (intracellular)
   Genes: LOC100827159